Pathway: RNA degradation - Phaeobacter bryozoorum
KEGG pathway pbrz03018
Organism: Phaeobacter bryozoorum (Prokaryotes > Bacteria > Alphaproteobacteria > Phaeobacter)
Genes are placed on KEGG's reference pathway by orthology. The organism may not use every step.
Only part of this genome's gene assignments is listed here.
Class: Genetic Information Processing > Folding, sorting and degradation

[Genes]
- pnp (ACEQPH_00325): polyribonucleotide nucleotidyltransferase [K00962; EC 2.7.7.8]
- eno (ACEQPH_12675): enolase 1/2/3 [K01689; EC 4.2.1.11]
- rho (ACEQPH_01535): transcription termination factor Rho [K03628]
- hfq (ACEQPH_11015): host factor-I protein [K03666]
- dnaK (ACEQPH_01835): molecular chaperone DnaK [K04043]
- groL (ACEQPH_06845): chaperonin GroEL [K04077; EC 5.6.1.7]
- ppk2 (ACEQPH_04235): polyphosphate kinase [K22468; EC 2.7.4.34]
